Organism: Fragaria vesca
Source: MapMan bin assignment (PLAZA 5.0)

Systemic signalling (8):
FvH4_5g33580, FvH4_1g15720, FvH4_1g15740, FvH4_2g24940, FvH4_1g15750, FvH4_5g31430, FvH4_5g24910, FvH4_1g15760

Nitrate system (13):
FvH4_3g31210, FvH4_3g31240, FvH4_4g25770, FvH4_4g25780, FvH4_4g27990, FvH4_5g00150, FvH4_5g06392, FvH4_5g06400, FvH4_5g11570, FvH4_5g15720, FvH4_6g02140, FvH4_6g51160, FvH4_7g10170

Nitrate (2):
FvH4_2g05960, FvH4_5g39010

Ammonium (7):
FvH4_6g25460, FvH4_3g32400, FvH4_5g17650, FvH4_1g30220, FvH4_7g31770, FvH4_4g14190, FvH4_4g36850

Glutamate deamination (4):
FvH4_5g20340, FvH4_1g28120, FvH4_6g32960, FvH4_7g26540

Aspartate aminotransferase (4):
FvH4_2g40770, FvH4_2g36020, FvH4_2g36030, FvH4_6g27650

MapMan bin: Nutrient uptake > nitrogen assimilation
Identifier: 25.1
Parent bin: Nutrient uptake
Child terms with annotated genes: Nutrient uptake > nitrogen assimilation > systemic nitrogen signalling (8); Nutrient uptake > nitrogen assimilation > nitrate uptake system (13); Nutrient uptake > nitrogen assimilation > nitrate assimilation (2); Nutrient uptake > nitrogen assimilation > ammonium assimilation (7); Nutrient uptake > nitrogen assimilation > glutamate deamination (4); Nutrient uptake > nitrogen assimilation > aspartate aminotransferase (4)
